Glycerophospholipid metabolism in unclassified Bacteroides (metagenomic species pangenome msp_0485)
Subsystem of Gut microbiome atlas model msp_0485, a genome-scale metabolic model of unclassified Bacteroides (metagenomic species pangenome msp_0485). It holds 13 reactions.
The model file names no subsystems; reactions are grouped by the subsystem or pathway that their identifiers have in BiGG, VMH, KEGG or MetaCyc, so a group may be only a fragment of its pathway.

- H2O + Glycerophosphocholine → Glycerol-3-phosphate + Choline in the cytosol. sn-Glycero-3-phosphocholine glycerophosphohydrolase (EC 3.1.4.2, 3.1.4.46), no gene assigned.
- FAD + Glycerol-3-phosphate ⇌ Glycerone-phosphate + FADH2 in the cytosol. sn-Glycerol-3-phosphate:(acceptor) 2-oxidoreductase (EC 1.1.99.5), no gene assigned.
- NADH + H+ + Glycerone-phosphate → NAD + Glycerol-3-phosphate in the cytosol. sn-Glycerol-3-phosphate:NAD+ 2-oxidoreductase (EC 1.1.1.8, 1.1.1.94, 1.1.1.261), no gene assigned.
- Glycerol-3-phosphate + CDP-diacylglycerol → CMP + Phosphatidylglycerophosphate in the cytosol. CDPdiacylglycerol:sn-glycerol-3-phosphate 3-phosphatidyltransferase (EC 2.7.8.5), no gene assigned.
- H2O + Phosphatidylglycerophosphate → Phosphate + H+ + Phosphatidylglycerol in the cytosol. Phosphatidylglycerophosphate phosphohydrolase (EC 3.1.3.27), no gene assigned.
- CDP-diacylglycerol + Phosphatidylglycerol → CMP + Cardiolipin in the cytosol. rxn06081 (EC 2.7.8.-), no gene assigned.
- 2 Phosphatidylglycerol ⇌ Glycerol + Cardiolipin in the cytosol. cardiolipin synthase (EC 2.7.8.-), no gene assigned.
- H2O + Glycerophosphoethanolamine → Glycerol-3-phosphate + Aminoethanol in the cytosol. sn-Glycero-3-phosphoethanolamine glycerophosphohydrolase (EC 3.1.4.2, 3.1.4.46), no gene assigned.
- CTP + 1,2-diacyl-sn-glycerol 3-phosphate ⇌ PPi + CDP-diacylglycerol in the cytosol. CTP:phosphatidate cytidyltransferase (EC 2.7.7.41), no gene assigned.
- H+ + ps_BS → CO2 + Phosphatidylethanolamine in the cytosol. Phsophatidyl-L-serine carboxy-lyase (EC 4.1.1.65), no gene assigned.
- S-Adenosyl-L-methionine + Phosphatidylethanolamine → S-Adenosyl-homocysteine + H+ + Phosphatidyl-N-methylethanolamine in the cytosol. S-Adenosyl-L-methionine:phosphatidylethanolamine N-methyltransferase (EC 2.1.1.17), no gene assigned.
- S-Adenosyl-homocysteine + H+ + Lecithin → S-Adenosyl-L-methionine + Phosphatidyl-N-dimethylethanolamine in the cytosol. S-Adenosyl-L-methionine:phosphatidyl-N-methylethanolamine (EC 2.1.1.71), no gene assigned.
- S-Adenosyl-L-methionine + Phosphatidyl-N-methylethanolamine ⇌ S-Adenosyl-homocysteine + Phosphatidyl-N-dimethylethanolamine in the cytosol. S-Adenosyl-L-methionine:phosphatidyl-N-methylethanolamine (EC 2.1.1.71), no gene assigned.